Pathway: Aminobenzoate degradation - Sphingomonas hengshuiensis
KEGG pathway sphi00627
Organism: Sphingomonas hengshuiensis (Prokaryotes > Bacteria > Alphaproteobacteria > Sphingomonas)
Genes are placed on KEGG's reference pathway by orthology. The organism may not use every step.
Class: Metabolism > Xenobiotics biodegradation and metabolism

Reactions
- Anthraniloyl-CoA => 2-Amino-5-oxocyclohex-1-enecarbonyl-CoA. Anthraniloyl-CoA + Oxygen + 2 NADH + 2 H+ <=> 2-Amino-5-oxocyclohex-1-enecarbonyl-CoA + H2O + 2 NAD+ (R03998, EC 1.14.13.40). Catalysed by anthraniloyl-CoA monooxygenase: TS85_01655, TS85_07550.
- Anthraniloyl-CoA => 2-Amino-5-oxocyclohex-1-enecarbonyl-CoA. Anthraniloyl-CoA + Oxygen + 2 NADPH + 2 H+ <=> 2-Amino-5-oxocyclohex-1-enecarbonyl-CoA + H2O + 2 NADP+ (R03999, EC 1.14.13.40). Catalysed by anthraniloyl-CoA monooxygenase: TS85_01655, TS85_07550.
- Benzoyl phosphate => Benzoate. Benzoyl phosphate + H2O <=> Benzoate + Orthophosphate (R01421, EC 3.6.1.7). Catalysed by acylphosphatase: TS85_07025.
- Benzoate => Benzoyl-CoA. ATP + Benzoate + CoA <=> AMP + Diphosphate + Benzoyl-CoA (R01422, EC 6.2.1.25). Catalysed by benzoate-CoA ligase: TS85_01660.
- 3,4-Dihydroxybenzoate => 4-Carboxy-2-hydroxymuconate semialdehyde. 3,4-Dihydroxybenzoate + Oxygen <=> 4-Carboxy-2-hydroxymuconate semialdehyde (R01632, EC 1.13.11.8). Catalysed by protocatechuate 4,5-dioxygenase, alpha chain: TS85_18515; protocatechuate 4,5-dioxygenase, beta chain: TS85_18520.
- Vanillate => 3,4-Dihydroxybenzoate. Vanillate + Tetrahydrofolate <=> 3,4-Dihydroxybenzoate + 5-Methyltetrahydrofolate (R10136, EC 2.1.1.341). Catalysed by vanillate/3-O-methylgallate O-demethylase: TS85_14190.
- 4-Hydroxyphenylglyoxylate => 4-Hydroxybenzaldehyde. 4-Hydroxyphenylglyoxylate <=> 4-Hydroxybenzaldehyde + CO2 (R02672, EC 4.1.1.7). Catalysed by benzoylformate decarboxylase: TS85_21700.
- alpha-Oxo-benzeneacetic acid => Benzaldehyde. alpha-Oxo-benzeneacetic acid <=> Benzaldehyde + CO2 (R01764, EC 4.1.1.7). Catalysed by benzoylformate decarboxylase: TS85_21700.
- Crotonoyl-CoA => (S)-3-Hydroxybutanoyl-CoA. (S)-3-Hydroxybutanoyl-CoA <=> Crotonoyl-CoA + H2O (R03026, EC 4.2.1.17). Catalysed by enoyl-CoA hydratase: TS85_15475.
- Thiobenzamide => Thiobenzamide S-oxide. Thiobenzamide + Oxygen + NADPH + H+ <=> Thiobenzamide S-oxide + NADP+ + H2O (R07836, EC 1.14.13.-). Catalysed by monooxygenase: TS85_06275.
- Thiobenzamide S-oxide => Thiobenzamide S,S-dioxide. Thiobenzamide S-oxide + NADPH + H+ + Oxygen <=> Thiobenzamide S,S-dioxide + NADP+ + H2O (R07837, EC 1.14.13.-). Catalysed by monooxygenase: TS85_06275.
- Benzonitrile => Benzoate. Benzonitrile + 2 H2O <=> Benzoate + Ammonia (R05591, EC 3.5.5.1). Catalysed by nitrilase: TS85_01605.
- Benzamide => Benzoate. Benzamide + H2O <=> Benzoate + Ammonia (R05590, EC 3.5.1.4). Catalysed by amidase: TS85_04325, TS85_22650.
- Syringic acid => 3-O-Methylgallate. Syringic acid + Tetrahydrofolate <=> 3-O-Methylgallate + 5-Methyltetrahydrofolate (R09270, EC 2.1.1.-). Catalysed by syringate O-demethylase: TS85_00740.
- 3-O-Methylgallate => 2-Pyrone-4,6-dicarboxylate. 3-O-Methylgallate + Oxygen <=> 2-Pyrone-4,6-dicarboxylate + Methanol (R04280, EC 1.13.11.8, 1.13.11.-). Catalysed by protocatechuate 4,5-dioxygenase, alpha chain: TS85_18515; protocatechuate 4,5-dioxygenase, beta chain: TS85_18520; 3-O-methylgallate 3,4-dioxygenase: TS85_13280.
- 2-Pyrone-4,6-dicarboxylate => (1E)-4-Oxobut-1-ene-1,2,4-tricarboxylate. 2-Pyrone-4,6-dicarboxylate + H2O <=> (1E)-4-Oxobut-1-ene-1,2,4-tricarboxylate (R04277, EC 3.1.1.57). Catalysed by 2-pyrone-4,6-dicarboxylate lactonase: TS85_18485.
- 3-O-Methylgallate => Gallate. 3-O-Methylgallate + Tetrahydrofolate <=> Gallate + 5-Methyltetrahydrofolate (R09271, EC 2.1.1.341). Catalysed by vanillate/3-O-methylgallate O-demethylase: TS85_14190.
- Gallate => (1E)-4-Oxobut-1-ene-1,2,4-tricarboxylate. Gallate + Oxygen <=> (1E)-4-Oxobut-1-ene-1,2,4-tricarboxylate (R09565, EC 1.13.11.8). Catalysed by protocatechuate 4,5-dioxygenase, alpha chain: TS85_18515; protocatechuate 4,5-dioxygenase, beta chain: TS85_18520.
- 3-O-Methylgallate => 4-Carboxy-2-hydroxy-6-methoxy-6-oxohexa-2,4-dienoate. 3-O-Methylgallate + Oxygen <=> 4-Carboxy-2-hydroxy-6-methoxy-6-oxohexa-2,4-dienoate (R09272, EC 1.13.11.8, 1.13.11.-). Catalysed by protocatechuate 4,5-dioxygenase, alpha chain: TS85_18515; protocatechuate 4,5-dioxygenase, beta chain: TS85_18520; 3-O-methylgallate 3,4-dioxygenase: TS85_13280.
- 4-[2-(5-Carboxy-2-hydroxy-3-methoxyphenyl)-2-oxoethylidene]-2-hydroxy-2-pentenedioate => 5-Carboxyvanillic acid. 4-[2-(5-Carboxy-2-hydroxy-3-methoxyphenyl)-2-oxoethylidene]-2-hydroxy-2-pentenedioate + H2O <=> 5-Carboxyvanillic acid + 4-Methylene-2-oxoglutarate (R09277). Catalysed by OH-DDVA meta-cleavage compound hydrolase: TS85_13325.
- 5-Carboxyvanillic acid => Vanillate. 5-Carboxyvanillic acid <=> Vanillate + CO2 (R09278). Catalysed by 5-carboxyvanillate decarboxylase: TS85_05590, TS85_05705.
- 2-Hydroxy-2-hydropyrone-4,6-dicarboxylate + NAD+ <=> 2-Pyrone-4,6-dicarboxylate + NADH + H+ (R04278, EC 1.1.1.312). Catalysed by 2-hydroxy-4-carboxymuconate semialdehyde hemiacetal dehydrogenase: TS85_18525.
- 2-Hydroxy-2-hydropyrone-4,6-dicarboxylate + NADP+ <=> 2-Pyrone-4,6-dicarboxylate + NADPH + H+ (R04279, EC 1.1.1.312). Catalysed by 2-hydroxy-4-carboxymuconate semialdehyde hemiacetal dehydrogenase: TS85_18525.

Other genes on the map
- TS85_18585: p-hydroxycinnamoyl CoA hydratase/lyase [K18383; EC 4.1.2.61]
